Alanine and aspartate metabolism in Streptococcus pneumoniae 70585
Subsystem of AGORA2 Streptococcus pneumoniae 70585, a genome-scale metabolic model of Streptococcus pneumoniae 70585, version 2.01. It holds 9 reactions and 12 genes.

reaction | equation | compartment | EC | gene rule | PMID
L-alanine dehydrogenase | L-alanine + H2O + NAD+ -> H+ + NADH + Ammonium + Pyruvate | cytosol | 1.4.1.1 | 488221.3.1029.peg or 488221.3.1030.peg or 488221.3.1031.peg | -
Alanine Racemase | L-alanine <-> D-alanine | cytosol | 5.1.1.1 | 488221.3.1794.peg | -
D-alanine--D-alanine ligase (EC 6.3.2.4) | 2 D-alanine + ATP -> ADP + D-Alanyl-D-alanine + H+ + phosphate | cytosol | 6.3.2.4 | - | -
Argininosuccinate Lyase | N(omega)-(L-Arginino)succinate <-> L-arginine + Fumarate | cytosol | 4.3.2.1 | 488221.3.114_25.peg or 488221.3.171_26.peg | -
Argininosuccinate Synthase | L-aspartate + ATP + L-citrulline -> AMP + N(omega)-(L-Arginino)succinate + H+ + Diphosphate | cytosol | 6.3.4.5 | 488221.3.169_23.peg or 488221.3.170_23.peg | -
Asparagine Synthase (Glutamine-Hydrolysing) | L-aspartate + ATP + L-glutamine + H2O -> AMP + L-asparagine + L-glutamate + H+ + Diphosphate | cytosol | 6.3.5.4 | 488221.3.208_11.peg | -
L-Asparagine Amidohydrolase / Cyanoamino Acid Metabolism / Nitrogen Metabolism Ec:3.5.1.1 Ec:3.5.1.38 | L-asparagine + H2O -> L-aspartate + Ammonium | cytosol | 3.5.1.38 | 488221.3.2124_15.peg | -
asparagine synthetase | L-aspartate + ATP + Ammonium -> AMP + L-asparagine + H+ + Diphosphate | cytosol | 6.3.1.1 | 488221.3.2096.peg | -
Aspartate Transaminase | 2-Oxoglutarate + L-aspartate <-> L-glutamate + Oxaloacetate | cytosol | 2.6.1.1 | 488221.3.1632.peg | -

Genes: 488221.3.1029.peg, 488221.3.1030.peg, 488221.3.1031.peg, 488221.3.1794.peg, 488221.3.114_25.peg, 488221.3.171_26.peg, 488221.3.169_23.peg, 488221.3.170_23.peg, 488221.3.208_11.peg, 488221.3.2096.peg, 488221.3.1632.peg, 488221.3.2124_15.peg